AMP biosynthesis via salvage pathway in Melopsittacus undulatus

Class: Purine metabolism. Proteins placed by automatic annotation (unreviewed entries).

Sub-pathway: AMP from adenosine
Step 1 of 1: adenosine kinase (EC 2.7.1.20). Genes: LOC101870677 (A0A8C6JNW8)
  adenosine + ATP = AMP + ADP + H(+) [RHEA:20824]
